Gut microbiome atlas model msp_0192: Propanoate metabolism
Organism: unclassified Oscillospiraceae (metagenomic species pangenome msp_0192)
9 reactions.
The model file names no subsystems; reactions are grouped by the subsystem or pathway that their identifiers have in BiGG, VMH, KEGG or MetaCyc, so a group may be only a fragment of its pathway.

- NADH + H+ + 2-Oxobutyrate → NAD + 2-Hydroxybutyrate in the cytosol. 2-Hydroxybutyrate:NAD+ oxidoreductase (EC 1.1.1.27), no gene assigned.
- Glycerone-phosphate → Phosphate + H+ + 2-Oxopropanal in the cytosol. Glycerone-phosphate phospho-lyase (EC 4.2.3.3), no gene assigned.
- Acetate + Acetoacetyl-CoA ⇌ Acetyl-CoA + Acetoacetate in the cytosol. Acetoacetyl-CoA:acetate CoA-transferase (EC 2.8.3.8), no gene assigned.
- Propionate + Lactoyl-CoA ⇌ Propionyl-CoA + L-Lactate in the cytosol. Acetyl-CoA:propanoate CoA-transferase (EC 2.8.3.1), no gene assigned.
- Phosphate + H+ + Propionyl-CoA ⇌ CoA + Propionyl phosphate in the cytosol. acetyl-CoA:phosphate acetyltransferase (EC 2.3.1.8), no gene assigned.
- CoA + 2-Oxobutyrate + 2 Oxidizedferredoxin ⇌ CO2 + 2 H+ + Propionyl-CoA + 2 Reducedferredoxin in the cytosol. 2-oxobutanoate:ferredoxin 2-oxidoreductase (CoA-propanoylating) (EC 1.2.7.1, 1.2.7.2), no gene assigned.
- NADH + H+ + Propanal → NAD + Optal in the cytosol. Propane-1,3-diol:NAD+ 1-oxidoreductase (EC 1.1.1.202), no gene assigned.
- 2-Methylcitrate ⇌ H2O + cis-2-Methylaconitate in the cytosol. 2-Hydroxybutane-1,2,3-tricarboxylate hydro-lyase (EC 4.2.1.79), no gene assigned.
- CoA + 2-Oxobutyrate → Formate + Propionyl-CoA in the cytosol. Acetyl-CoA:formate C-acetyltransferase (EC 2.3.1.54), no gene assigned.